Lipoprotein biosynthesis (signal peptide cleavage) in Herbihabitans rhizosphaerae

Class: Protein modification. Proteins placed by automatic annotation (unreviewed entries).

Other members. Genes: lspA (EV193_108193, A0A4Q7KHS4)
